A KEGG organism pathway
Organism: Vreelandella aquamarina Althf1 (Prokaryotes > Bacteria > other Gammaproteobacteria > Vreelandella)
The steps and any description are KEGG's general ones. This genome's genes are matched to them by orthology.

Reaction sequence 1
1. Nitrate => Nitrite. Nitrite + Acceptor + H2O <=> Nitrate + Reduced acceptor (R00798, EC 1.7.99.-). Catalysed by nitrate reductase / nitrite oxidoreductase, alpha subunit: HAALTHF_02620n, HAALTHF_02630n; nitrate reductase / nitrite oxidoreductase, beta subunit: HAALTHF_02600n; nitrate reductase gamma subunit: narV (HAALTHF_02570n). Alternatively: Nitrate + Hydroquinone <=> Nitrite + Quinone + H2O (R09497, EC 1.7.5.1). Catalysed by nitrate reductase / nitrite oxidoreductase, alpha subunit: HAALTHF_02620n, HAALTHF_02630n; nitrate reductase / nitrite oxidoreductase, beta subunit: HAALTHF_02600n; nitrate reductase gamma subunit: narV.
2. Nitrite => Ammonia. Ammonia + 3 NAD+ + 2 H2O <=> Nitrite + 3 NADH + 3 H+ (R00787, EC 1.7.1.15, 1.7.1.4). Catalysed by nitrite reductase (NADH) large subunit: HAALTHF_50550n; nitrite reductase (NADH) small subunit: HAALTHF_50560n; nitrite reductase [NAD(P)H] large subunit: HAALTHF_50530n.

Further reactions
Nitric oxide => Nitrous oxide. 2 Nitric oxide + 2 Ferrocytochrome c + 2 H+ <=> Nitrous oxide + 2 Ferricytochrome c + H2O (R00294, EC 1.7.2.5). Catalysed by nitric oxide reductase subunit C: norC (HAALTHF_02890n); nitric oxide reductase subunit B: HAALTHF_02880n.
Nitrite => Ammonia. Ammonia + 3 NADP+ + 2 H2O <=> Nitrite + 3 NADPH + 3 H+ (R00789, EC 1.7.1.4). Catalysed by nitrite reductase [NAD(P)H] large subunit: HAALTHF_50530n.
Ammonia => L-Glutamine. ATP + L-Glutamate + Ammonia <=> ADP + Orthophosphate + L-Glutamine (R00253, EC 6.3.1.2). Catalysed by glutamine synthetase: glnA (HAALTHF_05820n).
L-Glutamate <=> Ammonia. L-Glutamate + NAD+ + H2O <=> 2-Oxoglutarate + Ammonia + NADH + H+ (R00243, EC 1.4.1.2, 1.4.1.3). Catalysed by glutamate dehydrogenase (NAD(P)+): HAALTHF_23920n; glutamate dehydrogenase: HAALTHF_47190n.
L-Glutamate <=> Ammonia. L-Glutamate + NADP+ + H2O <=> 2-Oxoglutarate + Ammonia + NADPH + H+ (R00248, EC 1.4.1.13, 1.4.1.3, 1.4.1.4). Catalysed by glutamate dehydrogenase (NAD(P)+): HAALTHF_23920n; glutamate dehydrogenase (NADP+): gdhA (HAALTHF_21160n), HAALTHF_23910n; glutamate synthase (NADPH) large chain: HAALTHF_54050n; glutamate synthase (NADPH) small chain: HAALTHF_54030n.
L-Glutamine => L-Glutamate. 2 L-Glutamate + NADP+ <=> L-Glutamine + 2-Oxoglutarate + NADPH + H+ (R00114, EC 1.4.1.13). Catalysed by glutamate synthase (NADPH) large chain: HAALTHF_54050n; glutamate synthase (NADPH) small chain: HAALTHF_54030n.
CO2 => HCO3-. HCO3- + H+ <=> CO2 + H2O (R10092, EC 4.2.1.1). Catalysed by carbonic anhydrase: HAALTHF_37900n.
HCO3- + Cyanate => Carbamate. Cyanate + H+ + HCO3- <=> CO2 + Carbamate (R03546, EC 4.2.1.104). Catalysed by cyanate lyase: cynS (HAALTHF_48390n).
2-Nitropropane => Nitrite. Ethylnitronate + Oxygen + Reduced FMN <=> Acetaldehyde + Nitrite + FMN + H2O (R00025, EC 1.13.12.16). Catalysed by nitronate monooxygenase: HAALTHF_36760n.
Nitrile => Ammonia. Nitrile + 2 H2O <=> Carboxylate + Ammonia (R00540, EC 3.5.5.1). Catalysed by nitrilase: HAALTHF_26200n, HAALTHF_26210n.

Other genes on the map
HAALTHF_50280n: hypothetical protein [K02575]
HAALTHF_03140n: hypothetical protein [K02575]
HAALTHF_03170n: hypothetical protein [K02575]

Name of this pathway: Nitrogen metabolism - Vreelandella aquamarina Althf1
KEGG pathway haxi00910
Class: Metabolism > Energy metabolism

Modules complete in this genome
Dissimilatory nitrate reduction, nitrate => ammonia (M00530)
